1,6-anhydro-N-acetylmuramate degradation in Aliiroseovarius crassostreae

Class: Amino-sugar metabolism. Proteins placed by automatic annotation (unreviewed entries).

Member: anhydro-N-acetylmuramic acid kinase (EC 2.7.1.170). Genes: anmK (AKJ29_04940, A0A0P7HZF0)
  1,6-anhydro-N-acetyl-beta-muramate + ATP + H2O = N-acetyl-D-muramate 6-phosphate + ADP + H(+) [RHEA:24952]
